Organism: Candidatus Nitricoxidivorans perseverans, genome GCA_030246985.1 (Betaproteobacteria); 8 of 46 orthologous groups of one pathway present.

- Cas3, CRISPR-Cas type I system-associated endonuclease/helicase Cas3 (COG1203): OHM77_01600 (WIM06013.1, 827 aa)
- Cas2, CRISPR/Cas system-associated endoribonuclease Cas2 (COG1343): OHM77_01650 (WIM06023.1, 96 aa)
- Cas4, CRISPR/Cas system-associated exonuclease Cas4, RecB family (COG1468): OHM77_01640 (WIM06021.1, 210 aa)
- Cas1, CRISPR-Cas system-associated integrase Cas1 (COG1518): OHM77_01645 (WIM06022.1, 343 aa)
- Csa3, CRISPR-associated protein Csa3, CARF domain (COG3415): OHM77_00150 (WIM05733.1, 147 aa), OHM77_01655 (WIM06024.1, 147 aa), OHM77_06070 (WIM06831.1, 147 aa), OHM77_07400 (WIM04537.1, 147 aa)
- Cas9, CRISPR-Cas system type-II protein Cas9 (COG3513): OHM77_02550 (WIM06194.1, 62 aa)
- Cas7, CRISPR-Cas system type I effector complex subunit Cas7,  RAMP superfamily (COG3649): OHM77_01615 (WIM06016.1, 288 aa)
- Cas8c, CRISPR-Cas system type I-C effector complex large subunit Cas8c (COG5941): OHM77_01610 (WIM06015.1, 632 aa)
Not found in this genome: Csm5 (COG1332), Cmr4 (COG1336), Csm3 (COG1337), Cas10 (COG1353), Cmr1 (COG1367), Csm2 (COG1421), Csx1 (COG1517), Csm4 (COG1567), Cas6 (COG1583), Cmr6 (COG1604), Cas5 (COG1688), Cmr3 (COG1769), Cas7 (COG1857), Cas3 (COG2254), Cmr5 (COG3337), Csm6 (COG4006), Cas4 (COG4343), Cas6a (COG5551), Cas10d (COG5930), Cas12a (COG5931), Cas3f (COG5932), Cas5f (COG5933), Cas6e (COG5934), Cas6f (COG5935), Cas7f (COG5936), Cas8a4 (COG5937), Cas8b1 (COG5938), Cas8b2 (COG5939), Cas8b3 (COG5940), Cas8e (COG5942), Cas8f (COG5943), Cas8g1 (COG5944), Csb1gr7 (COG5945), Csb5gr5 (COG5946), Csc1gr5 (COG5947), Csc2gr7 (COG5948), Cse2gr11 (COG5949), Csx10gr5 (COG5950)

Pathway or system: CRISPR-Cas system.
